A KEGG organism pathway
Organism: Paraburkholderia atlantica CCGE1002 (Prokaryotes > Bacteria > Betaproteobacteria > Paraburkholderia)
Projected from a reference pathway through KEGG orthologs, so not all of it need apply to this organism.

Reaction sequence 1
(1) L-Glutamate => L-Glutamyl-tRNA(Glu). tRNA(Glu) + L-Glutamate + ATP <=> L-Glutamyl-tRNA(Glu) + Diphosphate + AMP (R05578, EC 6.1.1.17). Catalysed by glutamyl-tRNA synthetase: BC1002_1810.
(2) L-Glutamyl-tRNA(Glu) => (S)-4-Amino-5-oxopentanoate. L-Glutamyl-tRNA(Glu) + NADPH + H+ <=> (S)-4-Amino-5-oxopentanoate + tRNA(Glu) + NADP+ (R04109, EC 1.2.1.70). Catalysed by glutamyl-tRNA reductase: BC1002_2777.
(3) (S)-4-Amino-5-oxopentanoate => 5-Aminolevulinate. 5-Aminolevulinate <=> (S)-4-Amino-5-oxopentanoate (R02272, EC 5.4.3.8). Catalysed by glutamate-1-semialdehyde 2,1-aminomutase: BC1002_2308.
(4) 5-Aminolevulinate => Porphobilinogen. 2 5-Aminolevulinate <=> Porphobilinogen + 2 H2O (R00036, EC 4.2.1.24). Catalysed by porphobilinogen synthase: BC1002_2867.
(5) Porphobilinogen => Hydroxymethylbilane. 4 Porphobilinogen + H2O <=> Hydroxymethylbilane + 4 Ammonia (R00084, EC 2.5.1.61). Catalysed by hydroxymethylbilane synthase: BC1002_0774.
(6) Hydroxymethylbilane => Uroporphyrinogen III. Hydroxymethylbilane <=> Uroporphyrinogen III + H2O (R03165, EC 4.2.1.75). Catalysed by uroporphyrinogen III methyltransferase / synthase: BC1002_0775.
(7) Uroporphyrinogen III => Coproporphyrinogen III. Uroporphyrinogen III <=> Coproporphyrinogen III + 4 CO2 (R03197, EC 4.1.1.37). Catalysed by uroporphyrinogen decarboxylase: BC1002_3097.
(8) Coproporphyrinogen III => Protoporphyrinogen IX. Coproporphyrinogen III + Oxygen <=> Protoporphyrinogen IX + 2 CO2 + 2 H2O (R03220, EC 1.3.3.3). Catalysed by coproporphyrinogen III oxidase: BC1002_0909. Alternatively: Coproporphyrinogen III + 2 S-Adenosyl-L-methionine <=> Protoporphyrinogen IX + 2 CO2 + 2 L-Methionine + 2 5'-Deoxyadenosine (R06895, EC 1.3.98.3). Catalysed by oxygen-independent coproporphyrinogen III oxidase: BC1002_2339.
(9) Protoporphyrinogen IX => Protoporphyrin. Protoporphyrinogen IX + 3 Acceptor <=> Protoporphyrin + 3 Reduced acceptor (R12605, EC 1.3.99.-). Catalysed by protoporphyrinogen IX oxidase: BC1002_2638, BC1002_4824.
(10) Protoporphyrin => Heme. Protoporphyrin + Fe2+ <=> Heme + 2 H+ (R00310, EC 4.98.1.1). Catalysed by protoporphyrin/coproporphyrin ferrochelatase: BC1002_0502.

Reaction sequence 2
(1) Cob(II)yrinate a,c diamide => Adenosyl cobyrinate a,c diamide. 2 ATP + 2 Cob(II)yrinate a,c diamide + [Reduced NADPH---hemoprotein reductase] <=> 2 Triphosphate + 2 Adenosyl cobyrinate a,c diamide + [Oxidized NADPH---hemoprotein reductase] (R12184, EC 2.5.1.17). Catalysed by cob(I)alamin adenosyltransferase: BC1002_0491; cob(I)alamin adenosyltransferase: BC1002_3797.
(2) Adenosyl cobyrinate a,c diamide => Adenosyl cobyrinate hexaamide. Adenosyl cobyrinate a,c diamide + 4 L-Glutamine + 4 ATP + 4 H2O <=> Adenosyl cobyrinate hexaamide + 4 L-Glutamate + 4 Orthophosphate + 4 ADP (R05225, EC 6.3.5.10). Catalysed by adenosylcobyric acid synthase: BC1002_0723.
(3) Adenosyl cobyrinate hexaamide => Adenosyl cobinamide. ATP + Adenosyl cobyrinate hexaamide + (R)-1-Aminopropan-2-ol <=> ADP + Orthophosphate + Adenosyl cobinamide (R07302, EC 6.3.1.10). Catalysed by cobalamin biosynthesis protein CobC: BC1002_0720; adenosylcobinamide-phosphate synthase: BC1002_2202, BC1002_0721.
(4) Adenosyl cobinamide => Adenosyl cobinamide phosphate. Adenosyl cobinamide + ATP <=> Adenosyl cobinamide phosphate + ADP (R05221, EC 2.7.1.156). Catalysed by adenosylcobinamide kinase / adenosylcobinamide-phosphate guanylyltransferase: BC1002_0722. Alternatively: Adenosyl cobinamide + GTP <=> Adenosyl cobinamide phosphate + GDP (R06558, EC 2.7.1.156). Catalysed by adenosylcobinamide kinase / adenosylcobinamide-phosphate guanylyltransferase: BC1002_0722.
  Alternative to steps 3-4: Adenosyl cobyrinate hexaamide => Adenosyl cobinamide phosphate. Adenosyl cobyrinate hexaamide + D-1-Aminopropan-2-ol O-phosphate + ATP <=> Adenosyl cobinamide phosphate + ADP + Orthophosphate (R06529, EC 6.3.1.10). Catalysed by cobalamin biosynthesis protein CobC: BC1002_0720; adenosylcobinamide-phosphate synthase: BC1002_2202, BC1002_0721.
(5) Adenosyl cobinamide phosphate => Adenosine-GDP-cobinamide. Adenosyl cobinamide phosphate + GTP <=> Adenosine-GDP-cobinamide + Diphosphate (R05222, EC 2.7.7.62). Catalysed by adenosylcobinamide kinase / adenosylcobinamide-phosphate guanylyltransferase: BC1002_0722.
(6) New starting compound: Dimethylbenzimidazole => N1-(5-Phospho-alpha-D-ribosyl)-5,6-dimethylbenzimidazole. Nicotinate D-ribonucleotide + Dimethylbenzimidazole <=> Nicotinate + N1-(5-Phospho-alpha-D-ribosyl)-5,6-dimethylbenzimidazole + H+ (R04148, EC 2.4.2.21). Catalysed by nicotinate-nucleotide--dimethylbenzimidazole phosphoribosyltransferase: BC1002_0716.
(7) N1-(5-Phospho-alpha-D-ribosyl)-5,6-dimethylbenzimidazole => alpha-Ribazole. N1-(5-Phospho-alpha-D-ribosyl)-5,6-dimethylbenzimidazole + H2O <=> alpha-Ribazole + Orthophosphate (R04594, EC 3.1.3.73). Catalysed by alpha-ribazole phosphatase: BC1002_0718.
(8) Adenosine-GDP-cobinamide + alpha-Ribazole => Cobamide coenzyme. Cobamide coenzyme + GMP <=> Adenosine-GDP-cobinamide + alpha-Ribazole (R05223, EC 2.7.8.26). Catalysed by adenosylcobinamide-GDP ribazoletransferase: BC1002_0717.

Reaction sequence 3 (genes listed for only part of it)
(1) Uroporphyrinogen III => Precorrin 2. 2 S-Adenosyl-L-methionine + Uroporphyrinogen III <=> 2 S-Adenosyl-L-homocysteine + Precorrin 2 (R03194, EC 2.1.1.107). Catalysed by uroporphyrin-III C-methyltransferase: BC1002_1532, BC1002_3798, BC1002_0698; uroporphyrinogen III methyltransferase / synthase: BC1002_0775.
(2) Precorrin 2 => Sirohydrochlorin. Reaction R03947. No gene is listed for this step.
(3) Sirohydrochlorin => Cobalt-sirohydrochlorin. Sirohydrochlorin + Cobalt ion <=> Cobalt-sirohydrochlorin + 2 H+ (R05807, EC 4.99.1.3). Catalysed by sirohydrochlorin cobaltochelatase: BC1002_0699.
(4) Cobalt-sirohydrochlorin => Cobalt-factor III. Cobalt-sirohydrochlorin + S-Adenosyl-L-methionine <=> Cobalt-factor III + S-Adenosyl-L-homocysteine (R05808, EC 2.1.1.151). Catalysed by precorrin-2/cobalt-factor-2 C20-methyltransferase: BC1002_3954.
(5) Cobalt-factor III => Cobalt-precorrin 4. S-Adenosyl-L-methionine + Cobalt-factor III + Reduced acceptor <=> S-Adenosyl-L-homocysteine + Cobalt-precorrin 4 + Acceptor (R11580, EC 2.1.1.272). Catalysed by cobalt-precorrin 5A hydrolase / cobalt-factor III methyltransferase / precorrin-3B C17-methyltransferase: BC1002_3955.
(6) Cobalt-precorrin 4 => Cobalt-precorrin 5A. Cobalt-precorrin 4 + S-Adenosyl-L-methionine <=> Cobalt-precorrin 5A + S-Adenosyl-L-homocysteine (R05810, EC 2.1.1.271). Catalysed by precorrin-4/cobalt-precorrin-4 C11-methyltransferase: BC1002_3948.
(7) Cobalt-precorrin 5A => Cobalt-precorrin 5B. Cobalt-precorrin 5A + H2O <=> Cobalt-precorrin 5B + Acetaldehyde (R07772, EC 3.7.1.12). Catalysed by cobalt-precorrin 5A hydrolase / cobalt-factor III methyltransferase / precorrin-3B C17-methyltransferase: BC1002_3955.
(8) Cobalt-precorrin 5B => Cobalt-precorrin 6. Cobalt-precorrin 5B + S-Adenosyl-L-methionine <=> Cobalt-precorrin 6 + S-Adenosyl-L-homocysteine (R07773, EC 2.1.1.195). Catalysed by cobalt-precorrin-5B (C1)-methyltransferase: BC1002_3950.
(9) Cobalt-precorrin 6 => Cobalt-dihydro-precorrin 6. Cobalt-precorrin 6 + NADH + H+ <=> Cobalt-dihydro-precorrin 6 + NAD+ (R05812, EC 1.3.1.106). Catalysed by precorrin-6A/cobalt-precorrin-6A reductase: BC1002_3949.
(10) Cobalt-dihydro-precorrin 6 => Cobalt-precorrin 7. Cobalt-dihydro-precorrin 6 + S-Adenosyl-L-methionine <=> Cobalt-precorrin 7 + S-Adenosyl-L-homocysteine + CO2 (R07774, EC 2.1.1.196). Catalysed by precorrin-6B C5,15-methyltransferase / cobalt-precorrin-6B C5,C15-methyltransferase: BC1002_3951.
(11) Cobalt-precorrin 7 => Cobalt-precorrin 8. Cobalt-precorrin 7 + S-Adenosyl-L-methionine <=> Cobalt-precorrin 8 + S-Adenosyl-L-homocysteine (R07775, EC 2.1.1.289). Catalysed by precorrin-6B C5,15-methyltransferase / cobalt-precorrin-6B C5,C15-methyltransferase: BC1002_3951.
(12) Cobalt-precorrin 8 <=> Cobyrinate (R05814, EC 5.4.99.60). Catalysed by precorrin-8X/cobalt-precorrin-8 methylmutase: BC1002_3953.
(13) Cobyrinate => Cob(II)yrinate a,c diamide. Cobyrinate + 2 L-Glutamine + 2 ATP + 2 H2O <=> Cob(II)yrinate a,c diamide + 2 L-Glutamate + 2 ADP + 2 Orthophosphate (R05815, EC 6.3.5.11). Catalysed by cobyrinic acid a,c-diamide synthase: BC1002_3796.

Reaction sequence 4 (genes listed for only part of it)
(1) Uroporphyrinogen III => Precorrin 2. Reaction R03194 (BC1002_1532, BC1002_3798, BC1002_0698, BC1002_0775), as in step 1 of reaction sequence 3.
(2) Precorrin 2 => Precorrin 3A. S-Adenosyl-L-methionine + Precorrin 2 <=> S-Adenosyl-L-homocysteine + Precorrin 3A + H+ (R03948, EC 2.1.1.130). Catalysed by precorrin-2/cobalt-factor-2 C20-methyltransferase: BC1002_3954.
(3) Precorrin 3A => Precorrin 3B. Precorrin 3A + Oxygen + NADH + H+ <=> Precorrin 3B + NAD+ + H2O (R05217, EC 1.14.13.83). Catalysed by precorrin-3B synthase: BC1002_3952.
(4) Precorrin 3B => Precorrin 4. S-Adenosyl-L-methionine + Precorrin 3B <=> S-Adenosyl-L-homocysteine + Precorrin 4 (R05180, EC 2.1.1.131). Catalysed by cobalt-precorrin 5A hydrolase / cobalt-factor III methyltransferase / precorrin-3B C17-methyltransferase: BC1002_3955.
(5) Precorrin 4 => Precorrin 5. S-Adenosyl-L-methionine + Precorrin 4 <=> S-Adenosyl-L-homocysteine + Precorrin 5 (R05181, EC 2.1.1.133). Catalysed by precorrin-4/cobalt-precorrin-4 C11-methyltransferase: BC1002_3948.
(6) Precorrin 5 => Precorrin 6X. Reaction R05219. No gene is listed for this step.
(7) Precorrin 6X => Precorrin 6Y. Precorrin 6Y + NADP+ <=> Precorrin 6X + NADPH + H+ (R05150, EC 1.3.1.54). Catalysed by precorrin-6A/cobalt-precorrin-6A reductase: BC1002_3949.
(8) Precorrin 6Y => Precorrin 8X. 2 S-Adenosyl-L-methionine + Precorrin 6Y <=> 2 S-Adenosyl-L-homocysteine + Precorrin 8X + CO2 (R05149, EC 2.1.1.132). Catalysed by precorrin-6B C5,15-methyltransferase / cobalt-precorrin-6B C5,C15-methyltransferase: BC1002_3951.
(9) Precorrin 8X <=> Hydrogenobyrinate (R05177, EC 5.4.99.61). Catalysed by precorrin-8X/cobalt-precorrin-8 methylmutase: BC1002_3953.
(10) Hydrogenobyrinate => Hydrogenobyrinate a,c diamide. Hydrogenobyrinate + 2 L-Glutamine + 2 ATP + 2 H2O <=> Hydrogenobyrinate a,c diamide + 2 Orthophosphate + 2 L-Glutamate + 2 ADP (R05224, EC 6.3.5.9). Catalysed by cobyrinic acid a,c-diamide synthase: BC1002_3796.
(11) Hydrogenobyrinate a,c diamide => Cob(II)yrinate a,c diamide. Hydrogenobyrinate a,c diamide + Cobalt ion + ATP + H2O <=> Cob(II)yrinate a,c diamide + Orthophosphate + ADP + H+ (R05227, EC 6.6.1.2). Catalysed by cobaltochelatase CobN: BC1002_3800.

Further reactions
  Coproporphyrin III => Fe-coproporphyrin III. Fe-coproporphyrin III + 2 H+ <=> Coproporphyrin III + Fe2+ (R11329, EC 4.99.1.9). Catalysed by protoporphyrin/coproporphyrin ferrochelatase: BC1002_0502.
  Cob(I)yrinate a,c diamide => Adenosyl cobyrinate a,c diamide. Cob(I)yrinate a,c diamide + ATP <=> Adenosyl cobyrinate a,c diamide + Triphosphate (R05220, EC 2.5.1.17). Catalysed by cob(I)alamin adenosyltransferase: BC1002_0491; cob(I)alamin adenosyltransferase: BC1002_3797.
  Uroporphyrinogen I => Coproporphyrinogen I. Uroporphyrinogen I <=> Coproporphyrinogen I + 4 CO2 (R04972, EC 4.1.1.37). Catalysed by uroporphyrinogen decarboxylase: BC1002_3097.
  Protoporphyrin => Magnesium protoporphyrin. ATP + Protoporphyrin + Magnesium cation + H2O <=> ADP + Orthophosphate + Magnesium protoporphyrin + 2 H+ (R03877, EC 6.6.1.1). Catalysed by magnesium chelatase subunit I: BC1002_3801.
  Fe2+ => Fe3+. Oxygen + 4 Fe2+ + 4 H+ <=> 4 Fe3+ + 2 H2O (R00078, EC 1.16.3.1). Catalysed by bacterioferritin: BC1002_3921, BC1002_1029, BC1002_1948.
  Heme => Heme O. Heme + H2O + trans,trans-Farnesyl diphosphate <=> Heme O + Diphosphate (R07411, EC 2.5.1.141). Catalysed by heme o synthase: BC1002_0279.
  Heme O => Heme A. Heme O + H2O + 2 Acceptor <=> Heme A + 2 Reduced acceptor (R07412, EC 1.17.99.9). Catalysed by heme a synthase: BC1002_0278.
  Heme => Biliverdin-IX-delta + Fe2+. Heme + 3 Reduced acceptor + 3 Oxygen <=> Biliverdin-IX-delta + CO + Fe2+ + 3 Acceptor + 3 H2O (R11816, EC 1.14.99.58). Catalysed by heme oxygenase (biliverdin-IX-beta and delta-forming): BC1002_0108.
  Heme => Biliverdin-IX-beta + Fe2+. Heme + 3 Reduced acceptor + 3 Oxygen <=> Biliverdin-IX-beta + CO + Fe2+ + 3 Acceptor + 3 H2O (R11817, EC 1.14.99.58). Catalysed by heme oxygenase (biliverdin-IX-beta and delta-forming): BC1002_0108.
  Cob(I)alamin => Cobamide coenzyme. ATP + Cob(I)alamin <=> Triphosphate + Cobamide coenzyme (R01492, EC 2.5.1.17). Catalysed by cob(I)alamin adenosyltransferase: BC1002_0491; cob(I)alamin adenosyltransferase: BC1002_3797.
  Cobinamide => Adenosyl cobinamide. ATP + Cobinamide <=> Triphosphate + Adenosyl cobinamide (R07268, EC 2.5.1.17). Catalysed by cob(I)alamin adenosyltransferase: BC1002_0491; cob(I)alamin adenosyltransferase: BC1002_3797.

Name of this pathway: Porphyrin metabolism - Paraburkholderia atlantica CCGE1002
KEGG pathway bge00860
Class: Metabolism > Metabolism of cofactors and vitamins

Modules complete in this genome
  Heme biosynthesis, plants and bacteria, glutamate => heme (M00121)
  Cobalamin biosynthesis, cobyrinate a,c-diamide => cobalamin (M00122)
